Heme synthesis in Novosphingobium aricivorans DSM 12444
Subsystem of AGORA2 Novosphingobium aricivorans DSM 12444, a genome-scale metabolic model of Novosphingobium aricivorans DSM 12444, version 2.01. It holds 9 reactions and 8 genes.
Reactions are grouped by the subsystem they have in other AGORA2 strains.

1. Ferrochelatase, Cytosol (FCLTc)
   Fe2+ + Protoporphyrin → 2 H+ + Protoheme  (cytoplasm)
   Genes: SARO_RS16940

2. Heme O synthase (HEMEOS), EC 2.5.1.-
   Farnesyl diphosphate + H2O + Protoheme → Heme O + Diphosphate  (cytoplasm)
   Genes: SARO_RS04575

3. glutamate-1-semialdehyde aminotransferase (G1SAT), EC 5.4.3.8
   L-Glutamate 1-semialdehyde ⇌ 5-Amino-4-oxopentanoate  (cytoplasm)
   Genes: SARO_RS01240

4. Porphobilinogen Synthase (PPBNGS), EC 4.2.1.24
   2 5-Amino-4-oxopentanoate → 2 H2O + H+ + Porphobilinogen  (cytoplasm)
   Genes: SARO_RS00370

5. Hydroxymethylbilane Synthase (HMBS), EC 2.5.1.61, 4.3.1.8
   H2O + 4 Porphobilinogen → Hydroxymethylbilane + 4 Ammonium  (cytoplasm)
   Genes: SARO_RS14135

6. Uroporphyrinogen-Iii Synthase (UPP3S), EC 4.2.1.75
   Hydroxymethylbilane → H2O + Uroporphyrinogen III  (cytoplasm)
   Genes: SARO_RS14140

7. Uroporphyrinogen Decarboxylase (Uroporphyrinogen Iii) (UPPDC1), EC 4.1.1.37
   4 H+ + Uroporphyrinogen III → 4 CO2 + Coproporphyrinogen III  (cytoplasm)
   Genes: SARO_RS00590

8. Coproporphyrinogen Oxidase (O2 Required) (CPPPGO), EC 1.3.3.3
   Coproporphyrinogen III + 2 H+ + O2 → 2 CO2 + 2 H2O + Protoporphyrinogen IX  (cytoplasm)
   Genes: SARO_RS12770

9. uroporphyrinogen decarboxylase (uroporphyrinogen I) (UPPDC2b), EC 4.1.1.37
   UroporphyrinogenI + 4 H+ → 4 CO2 + Coproporphyrinogen I  (cytoplasm)
   Genes: SARO_RS00590

Genes: SARO_RS12770, SARO_RS16940, SARO_RS01240, SARO_RS04575, SARO_RS14135, SARO_RS00370, SARO_RS14140, SARO_RS00590